Folate metabolism in Prevotella enoeca JCM 12259
Subsystem of AGORA2 Prevotella enoeca JCM 12259, a genome-scale metabolic model of Prevotella enoeca JCM 12259, version 2.01. It holds 25 reactions and 21 genes.
Reactions are grouped by the subsystem they have in other AGORA2 strains.

1. 4-amino-4-deoxychorismate synthase, EC 2.6.1.85
   chorismate + L-glutamine => 4-amino-4-deoxychorismate + L-glutamate  (cytoplasm)
   Genes: g.242258.CDS.1722 or g.242258.CDS.1722 or g.242258.CDS.1650
   MetaNetX MNXR30623

2. 4-aminobenzoate synthase, EC 4.1.3.38
   4-amino-4-deoxychorismate => 4-Aminobenzoate + H+ + Pyruvate  (cytoplasm)
   Genes: g.242258.CDS.1652
   MetaNetX MNXR467

3. dihydropteroate synthase, EC 2.5.1.15
   2-Amino-4-hydroxy-6-hydroxymethyl-7,8-dihydropteridine + 4-Aminobenzoate => Dihydropteroate + H2O  (cytoplasm)
   Genes: g.242258.CDS.555
   MetaNetX MNXR1587

4. dihydrofolate synthase, EC 6.3.2.12
   ATP + Dihydropteroate + L-glutamate => ADP + 7,8-Dihydrofolate + H+ + phosphate  (cytoplasm)
   Genes: g.242258.CDS.269 and g.242258.CDS.269
   MetaNetX MNXR32670

5. dihydrofolate reductase, EC 1.5.1.3
   7,8-Dihydrofolate + NADP+ <=> Folate + NADPH  (cytoplasm)
   Genes: g.242258.CDS.1085
   MetaNetX MNXR2269

6. Dihydrofolate Reductase, EC 1.5.1.3
   7,8-Dihydrofolate + H+ + NADPH <=> NADP+ + 5,6,7,8-Tetrahydrofolate  (cytoplasm)
   Genes: g.242258.CDS.1085
   Rhea 15012; KEGG R00939; MetaNetX MNXR97401

7. TetrahydrofolateL-glutamate gamma-ligase (ADP-forming), EC 6.3.2.17
   ATP + L-glutamate + 5,6,7,8-Tetrahydrofolate => ADP + H+ + phosphate + Tetrahydrofolyl-[Glu](2)  (cytoplasm)
   Genes: g.242258.CDS.269 and g.242258.CDS.269
   MetaNetX MNXR82872

8. Formate-Tetrahydrofolate Ligase, EC 6.3.2.17
   ATP + Formate + 5,6,7,8-Tetrahydrofolate => 10-Formyltetrahydrofolate + ADP + phosphate  (cytoplasm)
   Genes: g.242258.CDS.732 or g.242258.CDS.109
   MetaNetX MNXR2319

9. Folylpolyglutamate Synthetase (10Fthf), EC 6.3.2.17
   10-Formyltetrahydrofolate + ATP + 4 L-glutamate => 10-formyltetrahydrofolate-[Glu](5) + ADP + 3 H2O + H+ + phosphate  (cytoplasm)
   Genes: g.242258.CDS.269 and g.242258.CDS.269
   MetaNetX MNXR81305

10. Methenyltetrahydrofolate Cyclohydrolase, EC 3.5.4.9
   H2O + 5,10-Methenyltetrahydrofolate <=> 10-Formyltetrahydrofolate + H+  (cytoplasm)
   Genes: g.242258.CDS.109 or g.242258.CDS.732 or ((g.242258.CDS.90 or g.242258.CDS.420) and (g.242258.CDS.90 or g.242258.CDS.420))
   Rhea 23703; KEGG R01655; MetaNetX MNXR101748

11. Glutamate formiminotransferase (EC 2.1.2.5) @ Glutamate formyltransferase
   5-Formiminotetrahydrofolate + L-glutamate <=> N-Formimidoyl-L-glutamate + H+ + 5,6,7,8-Tetrahydrofolate  (cytoplasm)
   Genes: g.242258.CDS.1084 or g.242258.CDS.2697
   MetaNetX MNXR32839

12. Glycine Cleavage System, EC 2.1.2.10
   Glycine + NAD+ + 5,6,7,8-Tetrahydrofolate => CO2 + 5,10-Methylenetetrahydrofolate + NADH + Ammonium  (cytoplasm)
   Genes: g.242258.CDS.1983 or g.242258.CDS.2075
   MetaNetX MNXR83036

13. Methylenetetrahydrofolate Dehydrogenase (NADP), EC 1.5.1.5
   5,10-Methylenetetrahydrofolate + NADP+ <=> 5,10-Methenyltetrahydrofolate + NADPH  (cytoplasm)
   Genes: (g.242258.CDS.90 or g.242258.CDS.420) and (g.242258.CDS.420 or g.242258.CDS.90)
   Rhea 22815; KEGG R01220; MetaNetX MNXR101749

14. aminomethyltransferase
   5-formyltetrahydrofolate(2-) + H+ <=> H2O + 5,10-Methenyltetrahydrofolate  (cytoplasm)
   Genes: g.242258.CDS.2075 or g.242258.CDS.1983
   MetaNetX MNXR2272

15. 5-Methyltetrahydrofolate:NAD+ Oxidoreductase / Ec:1.5.1.20
   5-Methyltetrahydrofolate + NAD+ <=> 2 H+ + 5,10-Methylenetetrahydrofolate + NADH  (cytoplasm)
   MetaNetX MNXR3644

16. dihydropteroate synthase, EC 2.5.1.15
   2-Amino-4-hydroxy-6-hydroxymethyl-7,8-dihydropteridine diphosphate + 4-Aminobenzoate => Dihydropteroate + Diphosphate  (cytoplasm)
   Genes: g.242258.CDS.555
   MetaNetX MNXR69004

17. alkaline phosphatase (Dihydroneopterin), EC 3.1.3.1
   7,8-dihydroneopterin 3-triphosphate(4-) + 3 H2O => Dihydroneopterin + 2 H+ + 3 phosphate  (cytoplasm)
   Genes: g.242258.CDS.2655 or g.242258.CDS.2687
   MetaNetX MNXR603

18. dihydroneopterin aldolase, EC 4.1.2.25
   Dihydroneopterin => 2-Amino-4-hydroxy-6-hydroxymethyl-7,8-dihydropteridine + glycolaldehyde  (cytoplasm)
   Genes: g.242258.CDS.1348
   MetaNetX MNXR1567

19. 2-amino-4-hydroxy-6-hydroxymethyldihydropteridine diphosphokinase, EC 2.7.6.3
   2-Amino-4-hydroxy-6-hydroxymethyl-7,8-dihydropteridine + ATP => 2-Amino-4-hydroxy-6-hydroxymethyl-7,8-dihydropteridine diphosphate + AMP + H+  (cytoplasm)
   Genes: g.242258.CDS.871
   MetaNetX MNXR55638

20. Meso-diaminopimelate D-dehydrogenase, EC 1.4.1.16
   meso-2,6-Diaminoheptanedioate + H2O + NADP+ <=> H+ + L-2-Amino-6-oxopimelate + NADPH + Ammonium  (cytoplasm)
   Genes: g.242258.CDS.1175
   MetaNetX MNXR93769

21. 5-Formethyltetrahydrofolate Cyclo-Ligase, EC 6.3.3.2
   5-formyltetrahydrofolate(2-) + ATP => ADP + 5,10-Methenyltetrahydrofolate + phosphate  (cytoplasm)
   Genes: g.242258.CDS.1796
   Rhea 10491; KEGG R02301; MetaNetX MNXR99668

22. GTP 7, 8-8, 9-Dihydrolase, EC 3.5.4.16
   GTP + H2O => Formamidopyrimidine nucleoside triphosphate  (cytoplasm)
   Genes: g.242258.CDS.2739
   MetaNetX MNXR2834

23. Formamidopyrimidine Nucleoside Triphosphate 7, 8-8, 9-Dihydrolase, EC 3.5.4.16
   Formamidopyrimidine nucleoside triphosphate + H2O => 2,5-Diaminopyrimidine nucleoside triphosphate + Formate + H+  (cytoplasm)
   Genes: g.242258.CDS.2739
   MetaNetX MNXR85297

24. GTP 7, 8-8, 9-Dihydrolase, EC 3.5.4.16
   2,5-Diaminopyrimidine nucleoside triphosphate => 2,5-Diamino-6-(5-triphosphoryl-3,4-trihydroxy-2-oxopentyl)- amino-4-oxopyrimidine  (cytoplasm)
   Genes: g.242258.CDS.2739
   MetaNetX MNXR74388

25. 2-Amino-4-Hydroxy-6- (Erythro-1, 2, 3-Trihydroxypropyl) Dihydropteridine Triphosphate 7, 8-8, 9-Dihydrolase, EC 3.5.4.16
   7,8-dihydroneopterin 3-triphosphate(4-) + H2O => 2,5-Diamino-6-(5-triphosphoryl-3,4-trihydroxy-2-oxopentyl)- amino-4-oxopyrimidine  (cytoplasm)
   Genes: g.242258.CDS.2739
   MetaNetX MNXR74304